PHAs Metabolism in Legionella massiliensis LegA
Subsystem of EMBL GEMs Legionella massiliensis LegA, a genome-scale metabolic model of Legionella massiliensis LegA. It holds 24 reactions and 4 genes.
The model file names no subsystems; reactions are grouped by the subsystem or pathway that their identifiers have in BiGG, VMH, KEGG or MetaCyc, so a group may be only a fragment of its pathway.

1. 3 Hydroxyacyl ACPCoA Transacylase
   (R)-3-Hydroxydecanoyl-[acyl-carrier protein] + CoA <-> Acyl carrier protein + (R)-Hydroxydecanoyl-CoA  (cytosol)

2. 3 Hydroxyacyl ACPCoA Transacylase
   (R)-3-Hydroxydodecanoyl-[acyl-carrier protein] + CoA <-> Acyl carrier protein + (R)-3-Hydroxydodecanoyl-CoA  (cytosol)

3. 3 Hydroxyacyl ACPCoA Transacylase
   (R)-3-Hydroxytetradecanoyl-[acyl-carrier protein] + CoA <-> Acyl carrier protein + (R)-3-hydroxytetradecanoyl-coa  (cytosol)

4. 3 Hydroxyacyl ACPCoA Transacylase
   (R)-3-Hydroxyhexanoyl-[acyl-carrier protein] + CoA <-> Acyl carrier protein + (R)-Hydroxyhexanoyl-CoA  (cytosol)

5. 3 Hydroxyacyl ACPCoA Transacylase
   (R)-3-Hydroxyoctanoyl-[acyl-carrier protein] + CoA <-> Acyl carrier protein + (R)-Hydroxyoctanoyl-CoA  (cytosol)

6. PHAPC80
   (R)-Hydroxyoctanoyl-CoA + Medium-chain length Polyhydroxyalkanoate growing. -> CoA + C8:0-Medium-chain length Polyhydroxyalkanoate.  (cytosol)
   Genes: WP_043872494.1 or WP_043874306.1

7. DPHAPC80
   CoA + C8:0-Medium-chain length Polyhydroxyalkanoate. -> (R)-Hydroxyoctanoyl-CoA + Medium-chain length Polyhydroxyalkanoate growing.  (cytosol)
   Genes: WP_052403289.1

8. 3R  3 Hydroxyacyl CoANADP oxidoreductase, EC 1.1.1.36
   3-Oxooctanoyl-CoA + H+ + NADPH <-> NADP+ + (R)-Hydroxyoctanoyl-CoA  (cytosol)
   Genes: WP_044012487.1

9. PHAPC100
   (R)-Hydroxydecanoyl-CoA + Medium-chain length Polyhydroxyalkanoate growing. -> CoA + C10:0-Medium-chain length Polyhydroxyalkanoate.  (cytosol)
   Genes: WP_043872494.1 or WP_043874306.1

10. DPHAPC100
   CoA + C10:0-Medium-chain length Polyhydroxyalkanoate. -> (R)-Hydroxydecanoyl-CoA + Medium-chain length Polyhydroxyalkanoate growing.  (cytosol)
   Genes: WP_052403289.1

11. 3R  3 Hydroxyacyl CoANADP oxidoreductase, EC 1.1.1.36
   3-Oxodecanoyl-CoA + H+ + NADPH <-> NADP+ + (R)-Hydroxydecanoyl-CoA  (cytosol)
   Genes: WP_044012487.1

12. PHAPC120
   (R)-3-Hydroxydodecanoyl-CoA + Medium-chain length Polyhydroxyalkanoate growing. -> CoA + C12:0-Medium-chain length Polyhydroxyalkanoate.  (cytosol)
   Genes: WP_043872494.1 or WP_043874306.1

13. DPHAPC120
   CoA + C12:0-Medium-chain length Polyhydroxyalkanoate. -> (R)-3-Hydroxydodecanoyl-CoA + Medium-chain length Polyhydroxyalkanoate growing.  (cytosol)
   Genes: WP_052403289.1

14. R  Hydroxyacyl CoANADP oxidoreductase
   3-Oxododecanoyl-CoA + H+ + NADPH <-> NADP+ + (R)-3-Hydroxydodecanoyl-CoA  (cytosol)
   Genes: WP_044012487.1

15. PHAPC121
   (R)-Hydroxydodecanoyl-5-en-CoA + Medium-chain length Polyhydroxyalkanoate growing. -> CoA + C12:1-Medium-chain length Polyhydroxyalkanoate.  (cytosol)
   Genes: WP_043872494.1 or WP_043874306.1

16. DPHAPC121
   CoA + C12:1-Medium-chain length Polyhydroxyalkanoate. -> (R)-Hydroxydodecanoyl-5-en-CoA + Medium-chain length Polyhydroxyalkanoate growing.  (cytosol)
   Genes: WP_052403289.1

17. PHAPC140
   (R)-3-hydroxytetradecanoyl-coa + Medium-chain length Polyhydroxyalkanoate growing. -> CoA + C14:0-Medium-chain length Polyhydroxyalkanoate.  (cytosol)
   Genes: WP_043872494.1 or WP_043874306.1

18. DPHAPC140
   CoA + C14:0-Medium-chain length Polyhydroxyalkanoate. -> (R)-3-hydroxytetradecanoyl-coa + Medium-chain length Polyhydroxyalkanoate growing.  (cytosol)
   Genes: WP_052403289.1

19. 3R  3 Hydroxyacyl CoANADP oxidoreductase, EC 1.1.1.36
   3-Oxotetradecanoyl-CoA + H+ + NADPH <-> NADP+ + (R)-3-hydroxytetradecanoyl-coa  (cytosol)
   Genes: WP_044012487.1

20. PHAPC141
   (R)-3-hydroxy-cis-myristol-7-eoyl-CoA + Medium-chain length Polyhydroxyalkanoate growing. -> CoA + C14:1-Medium-chain length Polyhydroxyalkanoate.  (cytosol)
   Genes: WP_043872494.1 or WP_043874306.1

21. DPHAPC141
   CoA + C14:1-Medium-chain length Polyhydroxyalkanoate. -> (R)-3-hydroxy-cis-myristol-7-eoyl-CoA + Medium-chain length Polyhydroxyalkanoate growing.  (cytosol)
   Genes: WP_052403289.1

22. PHAPC60
   (R)-Hydroxyhexanoyl-CoA + Medium-chain length Polyhydroxyalkanoate growing. -> CoA + C6:0-Medium-chain length Polyhydroxyalkanoate  (cytosol)
   Genes: WP_043872494.1 or WP_043874306.1

23. DPHAPC60
   CoA + C6:0-Medium-chain length Polyhydroxyalkanoate -> (R)-Hydroxyhexanoyl-CoA + Medium-chain length Polyhydroxyalkanoate growing.  (cytosol)
   Genes: WP_052403289.1

24. 3R  3 Hydroxyacyl CoANADP oxidoreductase, EC 1.1.1.36
   3-Oxohexanoyl-CoA + H+ + NADPH <-> NADP+ + (R)-Hydroxyhexanoyl-CoA  (cytosol)
   Genes: WP_044012487.1

Genes: WP_052403289.1, WP_043872494.1, WP_043874306.1, WP_044012487.1